EMBL GEMs Oceanicola litoreus DSM 29440: Fatty acid activation
Organism: Oceanicola litoreus DSM 29440
3 reactions and 3 genes.
The model file names no subsystems; reactions are grouped by the subsystem or pathway that their identifiers have in BiGG, VMH, KEGG or MetaCyc, so a group may be only a fragment of its pathway.

- ATP + CoA + Hexadecanoate (n-C16:0) => AMP + Palmitoyl-CoA (n-C16:0CoA) + Diphosphate in the cytosol. Fatty acid  CoA ligase  hexadecanoate (EC 6.2.1.3), encoded by WP_074254858.1 or WP_074256084.1 or WP_084193061.1.
- ATP + CoA + Hexadecenoate (n-C16:1) => AMP + Hexadecenoyl-CoA (n-C16:1CoA) + Diphosphate in the cytosol. Fatty acid  CoA ligase  hexadecenoate, encoded by WP_074254858.1 or WP_074256084.1.
- ATP + CoA + Octadecenoate (n-C18:1) => AMP + Octadecenoyl-CoA (n-C18:1CoA) + Diphosphate in the cytosol. Fatty acid  CoA ligase  octadecenoate, encoded by WP_074254858.1 or WP_074256084.1.

Genes: WP_074254858.1, WP_074256084.1, WP_084193061.1